A KEGG organism pathway
Organism: Clarias gariepinus (North African catfish) (Eukaryotes > Animals > Fishes > Siluriformes)
Projected from a reference pathway through KEGG orthologs, so not all of it need apply to this organism.

Reactions:
- Ammonia => Carbamoyl phosphate. 2 ATP + Ammonia + CO2 + H2O <=> 2 ADP + Orthophosphate + Carbamoyl phosphate (R00149, EC 6.3.4.16). Catalysed by carbamoyl-phosphate synthase (ammonia): cps1 (128524530).
- Ammonia => L-Glutamine. ATP + L-Glutamate + Ammonia <=> ADP + Orthophosphate + L-Glutamine (R00253, EC 6.3.1.2). Catalysed by glutamine synthetase: glulc (128507281), glula (128513170), 128526593, 128526922.
- L-Glutamate <=> Ammonia. L-Glutamate + NAD+ + H2O <=> 2-Oxoglutarate + Ammonia + NADH + H+ (R00243, EC 1.4.1.3). Catalysed by glutamate dehydrogenase (NAD(P)+): glud1a (128528852), glud1b (128541238).
- L-Glutamate <=> Ammonia. L-Glutamate + NADP+ + H2O <=> 2-Oxoglutarate + Ammonia + NADPH + H+ (R00248, EC 1.4.1.3). Catalysed by glutamate dehydrogenase (NAD(P)+): glud1a, glud1b.
- CO2 => HCO3-. HCO3- + H+ <=> CO2 + H2O (R10092, EC 4.2.1.1). Catalysed by carbonic anhydrase: ca6 (128510854), ca7 (128518268), ca14 (128519920), car15 (128530570), ca5a (128531686), ca8 (128532834), ca12 (128540595), ca9 (128545452); carbonic anhydrase 2: cahz (128513062), ca2 (128520799); carbonic anhydrase 4: 128506387, ca4c (128507556), ca4a (128512517), ca4b (128532757), 128541267, 128542989.

The pathway described above: Nitrogen metabolism - Clarias gariepinus (North African catfish)
KEGG pathway cgar00910
Class: Metabolism > Energy metabolism

The biological process of the nitrogen cycle is a complex interplay among different microorganisms catalyzing different reactions, where nitrogen is found in various oxidation states ranging from +5 in nitrate to -3 in ammonia. The core nitrogen cycle involves four reduction pathways and two oxidation pathways. Nitrogen fixation is the process of reducing atmospheric molecular nitrogen to ammonia, a biologically useful reduced form incorporated into amino acids and other vital compounds. The ability of fixing atmospheric nitrogen by the nitrogenase enzyme complex is present in restricted prokaryotes (diazotrophs). The other reduction pathways are assimilatory nitrate reduction and dissimilatory nitrate reduction both for conversion to ammonia, and denitrification. Denitrification is a respiration in which nitrate or nitrite is reduced as a terminal electron acceptor under low oxygen or anoxic conditions, producing gaseous nitrogen compounds (N2, NO and N2O) to the atmosphere. The two oxidation pathways are nitrification and anaerobic ammonium oxidation (anammox). Nitrification is the oxidation of ammonia (NH3) with oxygen into nitrite followed by the oxidation of nitrite into nitrate. The first step is performed by ammonia-oxidizing microorganisms (e.g., Nitrosomonas and Nitrosococcus) and the second step by nitrite-oxidizing microorganisms (e.g., Nitrobacter). Anammox is a biochemical process of oxidizing ammonium (NH4+) into dinitrogen gas (N2) using nitrite as an electron acceptor. It occurs in the anammoxosome, a membrane bound compartment inside the cytoplasm, of anammox bacteria (e.g., Planctomycetes).
